Protein lipoylation via endogenous pathway in Ruegeria intermedia

Class: Protein modification. Proteins placed by automatic annotation (unreviewed entries).

Sub-pathway: protein N(6)-(lipoyl)lysine from octanoyl-[acyl-carrier-protein]
Step 1 of 2: lipoyl(octanoyl) transferase (EC 2.3.1.181). Genes: lipB (SAMN05444279_1135, A0A1M4XV24)
  octanoyl-[ACP] + L-lysyl-[protein] = N(6)-octanoyl-L-lysyl-[protein] + holo-[ACP] + H(+) [RHEA:17665]
Step 2 of 2: lipoyl synthase (EC 2.8.1.8). Genes: lipA (SAMN05444279_106159, A0A1M4VNQ8), lipA (SAMN05444279_107135, A0A1M4W3I7)
  [[Fe-S] cluster scaffold protein carrying a second [4Fe-4S](2+) cluster] + N(6)-octanoyl-L-lysyl-[protein] + 2 oxidized [2Fe-2S]-[ferredoxin] + 2 S-adenosyl-L-methionine + 4 H(+) = [[Fe-S] cluster scaffold protein] + N(6)-[(R)-dihydrolipoyl]-L-lysyl-[protein] + 4 Fe(3+) + 2 hydrogen sulfide + 2 5'-deoxyadenosine + 2 L-methionine + 2 reduced [2Fe-2S]-[ferredoxin] [RHEA:16585]
